# Protein biosynthesis > organelle machinery > plastidial ribosome > large ribosomal subunit proteome > component psRPL31

Organism: Digitaria exilis
Source: MapMan bin assignment (PLAZA 5.0)

Genes assigned to this bin (1):
- Dexi5B01G0021280

Identifier: 17.7.2.1.26
Parent bin: Protein biosynthesis > organelle machinery > plastidial ribosome > large ribosomal subunit proteome
